Vesicle trafficking > exocytic trafficking > Exocyst complex > component SEC10
Brassica napus, MapMan bin assignment (PLAZA 5.0)

Identifier: 22.5.1.6
Parent bin: Vesicle trafficking > exocytic trafficking > Exocyst complex

Genes assigned to this bin (4):
A03p05590, A10p25450, C03p06540, C09p64520
